A KEGG organism pathway
Organism: Corynebacterium comes (Prokaryotes > Bacteria > Actinomycetota > Corynebacterium)
Derived from the reference map by orthology, which does not show that the pathway is active here.

[Genes]
mfd (CETAM_04145): Transcription-repair-coupling factor [K03723; EC 5.6.2.4]
uvrA2 (CETAM_06150): UvrABC system protein A [K03701]
uvrB (CETAM_06095): UvrABC system protein B [K03702]
uvrC (CETAM_07045): UvrABC system protein C [K03703]
uvrD1 (CETAM_03330): DNA helicase II [K03657; EC 5.6.2.4]
uvrD2 (CETAM_03345): ATP-dependent DNA helicase UvrD2 [K03657; EC 5.6.2.4]
uvrD3 (CETAM_03715): ATP-dependent DNA helicase UvrD1 [K03657; EC 5.6.2.4]
polA (CETAM_06030): DNA polymerase I [K02335; EC 2.7.7.7]
ligA (CETAM_05600): DNA ligase [K01972; EC 6.5.1.2]
CETAM_03515: Type III restriction enzyme, res subunit [K10843; EC 5.6.2.4]

The pathway described above: Nucleotide excision repair - Corynebacterium comes
KEGG pathway ccoe03420
Class: Genetic Information Processing > Replication and repair
